Myo-inositol biosynthesis in Coniochaeta ligniaria NRRL 30616

Class: Polyol metabolism. Proteins placed by automatic annotation (unreviewed entries).

Sub-pathway: myo-inositol from D-glucose 6-phosphate
Step 1 of 2: inositol-3-phosphate synthase (EC 5.5.1.4). Genes: CONLIGDRAFT_629223 (A0A1J7JNU6)
  D-glucose 6-phosphate = 1D-myo-inositol 3-phosphate [RHEA:10716]
Step 2 of 2: inositol-phosphate phosphatase (EC 3.1.3.25). Genes: CONLIGDRAFT_662780 (A0A1J7ILI4), CONLIGDRAFT_572221 (A0A1J7JVC1)
  a myo-inositol phosphate + H2O = myo-inositol + phosphate [RHEA:24056]
